Nucleotide salvage pathway in Staphylococcus simulans ACS 120 V Sch1
Subsystem of AGORA2 Staphylococcus simulans ACS 120 V Sch1, a genome-scale metabolic model of Staphylococcus simulans ACS 120 V Sch1, version 2.01. It holds 4 reactions and 4 genes.

1. Adenine Phosphoribosyltransferase, EC 2.4.2.7, 2.4.2.8
   Adenine + 5-Phospho-alpha-D-ribose 1-diphosphate → AMP + Diphosphate  (cytosol)
   Genes: g.28050.CDS.1154

2. Guanine Phosphoribosyltransferase, EC 2.4.2.22, 2.4.2.7, 2.4.2.8
   Guanine + 5-Phospho-alpha-D-ribose 1-diphosphate → GMP + Diphosphate  (cytosol)
   Genes: g.28050.CDS.2212

3. Hypoxanthine Phosphoribosyltransferase (Hypoxanthine), EC 2.4.2.8
   Hypoxanthine + 5-Phospho-alpha-D-ribose 1-diphosphate → IMP + Diphosphate  (cytosol)
   Genes: g.28050.CDS.2212

4. uracil phosphoribosyltransferase, EC 2.4.2.9
   5-Phospho-alpha-D-ribose 1-diphosphate + uracil → Diphosphate + UMP  (cytosol)
   Genes: g.28050.CDS.1863 and (g.28050.CDS.1863 or g.28050.CDS.1945)